L484_023975 targets
Morus notabilis, PlantRegMap

Method: promoter motif matches that lie in conserved elements or pass the FunTFBS conservation filter

Targets with a functional binding site (FunTFBS) (9):
L484_007188, L484_007927, L484_003429, L484_019670, L484_001997, L484_007187, L484_004834, L484_012827, L484_008323

Targets with a motif in a conserved element (36):
hypothetical, L484_001843, L484_003647, L484_005274, L484_007440, L484_008518, L484_009477, L484_009535, L484_009900, L484_010345, L484_010912, L484_012942, L484_014335, L484_014770, L484_015075, L484_015119, L484_015776, L484_016182, L484_017692, L484_018150, L484_018803, L484_020276, L484_020739, L484_021500, L484_021523,
L484_023360, L484_023641, L484_024574, L484_024957, L484_025336, L484_025849, L484_026004, L484_026344, L484_026675, L484_027065, L484_027321
